Organism: Dialister succinatiphilus YIT 11850. Proteins placed by automatic annotation (unreviewed entries).

Sub-pathway: L-serine from 3-phospho-D-glycerate
Step 1 of 3: phosphoglycerate dehydrogenase (EC 1.1.1.95); 2-oxoglutarate reductase (EC 1.1.1.399). Genes: HMPREF9453_00067 (H1CXH9)
  (2R)-3-phosphoglycerate + NAD(+) = 3-phosphooxypyruvate + NADH + H(+) [RHEA:12641]
  (R)-2-hydroxyglutarate + NAD(+) = 2-oxoglutarate + NADH + H(+) [RHEA:49612]
Step 2 of 3: phosphoserine transaminase (EC 2.6.1.52). Genes: serC (HMPREF9453_00068, H1CXI0)
  O-phospho-L-serine + 2-oxoglutarate = 3-phosphooxypyruvate + L-glutamate [RHEA:14329]
  4-(phosphooxy)-L-threonine + 2-oxoglutarate = (R)-3-hydroxy-2-oxo-4-phosphooxybutanoate + L-glutamate [RHEA:16573]

Pathway: L-serine biosynthesis (amino-acid biosynthesis) in Dialister succinatiphilus YIT 11850.
